# Cellular respiration > oxidative phosphorylation > ATP synthase complex > peripheral MF1 subcomplex

Organism: Ostreococcus lucimarinus
Source: MapMan bin assignment (Mercator4 X4, Ensembl Plants 39)

Cellular respiration > oxidative phosphorylation > ATP synthase complex > peripheral MF1 subcomplex > subunit beta (1):
- AtpB (ATP synthase beta chain, mitochondrial precursor)

Cellular respiration > oxidative phosphorylation > ATP synthase complex > peripheral MF1 subcomplex > subunit gamma (1):
- OSTLU_29009 (F-ATPase family transporter: protons (mitochondrial))

Cellular respiration > oxidative phosphorylation > ATP synthase complex > peripheral MF1 subcomplex > subunit delta/OSCP (1):
OSTLU_31663

Cellular respiration > oxidative phosphorylation > ATP synthase complex > peripheral MF1 subcomplex > subunit delta_ (1):
OSTLU_35127

Cellular respiration > oxidative phosphorylation > ATP synthase complex > peripheral MF1 subcomplex > subunit epsilon (1):
OSTLU_32630

Identifier: 2.4.6.2
Parent bin: Cellular respiration > oxidative phosphorylation > ATP synthase complex
Child terms with annotated genes: Cellular respiration > oxidative phosphorylation > ATP synthase complex > peripheral MF1 subcomplex > subunit beta (1); Cellular respiration > oxidative phosphorylation > ATP synthase complex > peripheral MF1 subcomplex > subunit gamma (1); Cellular respiration > oxidative phosphorylation > ATP synthase complex > peripheral MF1 subcomplex > subunit delta/OSCP (1); Cellular respiration > oxidative phosphorylation > ATP synthase complex > peripheral MF1 subcomplex > subunit delta_ (1); Cellular respiration > oxidative phosphorylation > ATP synthase complex > peripheral MF1 subcomplex > subunit epsilon (1)
